2-carboxy-1,4-naphthoquinol biosynthesis

Organism: Zea mays Ms71
Source: MaizeGDB_E2P2_Ms71 E2P2 pathway table (computationally predicted pathway/genome database)

Identifier: PWY-5837
Pathway class: 1,4-Dihydroxy-2-Naphthoate Biosynthesis
Linked pathways: 1,4-dihydroxy-2-naphthoate -> demethylmenaquinol-8 biosynthesis I
Evidence in the reference record: experimental

Summary (from the reference record of this pathway):
2-carboxy-1,4-naphthoquinol is a branch point metabolite leading to the biosynthesis of menaquinone (vitamin K2, in bacteria), phylloquinone (vitamin K1 in plants), and many plant pigments, including some two-ring naphthoquinones (such as lawsone and juglone) and the three-ring anthraquinones (such as alizarin and munjistin). These pigments are mostly found in Rubiaceae, where at least some of them are phytoalexins involved in plant defense. Many of these pigments were used as dyes since the early human history. The benzenoid ring (or A ring) of 1,4-dihydroxy-2-naphthoate is derived from chorismate, derived via the shikimate pathway. The quinone ring (or B ring) is formed by addition of 2-oxoglutarate.

Reactions in order:
1. chorismate => isochorismate (EC 5.4.4.2; ISOCHORSYN-RXN)
   enzyme: isochorismate synthase, encoded by Zm00035ab323270
2. H+ + isochorismate + 2-oxoglutarate => (1R,2S,5S,6S)-2-succinyl-5-enolpyruvyl-6-hydroxycyclohex-3-ene-1-carboxylate + CO2 (EC 2.2.1.9; 2.5.1.64-RXN)
   enzyme: 2-succinyl-5-enolpyruvyl-6-hydroxy-3-cyclohexene-1-carboxylic-acid synthase, encoded by Zm00035ab254150
3. (1R,2S,5S,6S)-2-succinyl-5-enolpyruvyl-6-hydroxycyclohex-3-ene-1-carboxylate => (1R,6R)-6-hydroxy-2-succinylcyclohexa-2,4-diene-1-carboxylate + pyruvate (EC 4.2.99.20; RXN-9310)
   enzyme: 2-succinyl-6-hydroxy-2,4-cyclohexadiene-1-carboxylate synthase, encoded by Zm00035ab149870, Zm00035ab254150
4. (1R,6R)-6-hydroxy-2-succinylcyclohexa-2,4-diene-1-carboxylate => 2-succinylbenzoate + H2O (EC 4.2.1.113; O-SUCCINYLBENZOATE-COA-SYN-RXN)
   enzyme: o-succinylbenzoate synthase, encoded by Zm00035ab254150
5. 2-succinylbenzoate + coenzyme A + ATP => 4-(2'-carboxyphenyl)-4-oxobutyryl-CoA + AMP + diphosphate (EC 6.2.1.26; O-SUCCINYLBENZOATE-COA-LIG-RXN)
   enzyme: o-succinylbenzoate--CoA ligase, encoded by Zm00035ab272200
6. H+ + 4-(2'-carboxyphenyl)-4-oxobutyryl-CoA => 1,4-dihydroxy-2-naphthoyl-CoA + H2O (EC 4.1.3.36; NAPHTHOATE-SYN-RXN)
   enzyme: 1,4-dihydroxy-2-naphthoyl-CoA synthase, encoded by Zm00035ab162650
7. 1,4-dihydroxy-2-naphthoyl-CoA + H2O => H+ + 1,4-dihydroxy-2-naphthoate + coenzyme A (EC 3.1.2.28; RXN-9311)
   enzyme: 1,4-dihydroxy-2-naphthoyl-CoA hydrolase, encoded by Zm00035ab034430, Zm00035ab224190, Zm00035ab254150, Zm00035ab318290, Zm00035ab433770, Zm00035ab433780

Genes (10): Zm00035ab323270, Zm00035ab254150, Zm00035ab149870, Zm00035ab272200, Zm00035ab162650, Zm00035ab034430, Zm00035ab224190, Zm00035ab318290, Zm00035ab433770, Zm00035ab433780
